Alternate Carbon Metabolism in Hymenobacter gelipurpurascens DSM 11116
Subsystem of EMBL GEMs Hymenobacter gelipurpurascens DSM 11116, a genome-scale metabolic model of Hymenobacter gelipurpurascens DSM 11116. It holds 96 reactions and 81 genes.
The model file names no subsystems; reactions are grouped by the subsystem or pathway that their identifiers have in BiGG, VMH, KEGG or MetaCyc, so a group may be only a fragment of its pathway.

reaction | equation | compartment | EC | gene rule | PMID
5DGLCNR: 5-dehydro-D-gluconate reductase | 5-Dehydro-D-gluconate + H+ + Nicotinamide adenine dinucleotide phosphate - reduced <-> D-Gluconate + Nicotinamide adenine dinucleotide phosphate | cytosol | 1.1.1.69 | WP_088841744.1 or WP_088841749.1 | -
GNK: Gluconokinase | ATP + D-Gluconate -> 6-Phospho-D-gluconate + ADP + H+ | cytosol | 2.7.1.12 | WP_088845636.1 | -
A5PISO: Arabinose-5-phosphate isomerase | D-Ribulose 5-phosphate <-> D-Arabinose 5-phosphate | cytosol | 5.3.1.13 | WP_088845083.1 | -
AAMYL: Alpha-amylase | 1,4-alpha-D-glucan -> Maltohexaose | cytosol | - | WP_088842422.1 | -
AMALT4: Amylomaltase (maltohexaose) | Maltose + Maltohexaose -> D-Glucose + Maltoheptaose | cytosol | 2.4.1.25 | WP_088844709.1 | -
XYLI2: Xylose isomerase | D-Glucose <-> D-Fructose | cytosol | 5.3.1.5 | WP_088841763.1 | -
HEX7: Hexokinase (D-fructose:ATP) | ATP + D-Fructose -> ADP + D-Fructose 6-phosphate + H+ | cytosol | 2.7.1.4 | WP_088843709.1 or WP_088845714.1 | -
MAN6PI: Mannose-6-phosphate isomerase | D-Mannose 6-phosphate <-> D-Fructose 6-phosphate | cytosol | 5.3.1.8 | WP_088842255.1 or WP_088842853.1 | -
MLTG5: Maltodextrin glucosidase (maltoheptaose) | H2O + Maltoheptaose -> D-Glucose + Maltohexaose | cytosol | 3.2.1.20 | WP_088843834.1 | -
MLTG4: Maltodextrin glucosidase (maltohexaose) | H2O + Maltohexaose -> D-Glucose + Maltopentaose | cytosol | 3.2.1.20 | WP_088843834.1 | -
AMALT3: Amylomaltase (maltopentaose) | Maltose + Maltopentaose -> D-Glucose + Maltohexaose | cytosol | 2.4.1.25 | WP_088844709.1 | -
MOTS3: Maltooligosyltrehalose synthase (maltohexaose) | Maltohexaose -> Maltotetraosyltrehalose | cytosol | - | - | -
MOTH3: Maltooligosyltrehalose trehalohydrolase (maltotetraosyltrehalose) | H2O + Maltotetraosyltrehalose -> Maltotetraose + Trehalose | cytosol | - | WP_088841416.1 | -
AMALT2: Amylomaltase (maltotetraose) | Maltose + Maltotetraose -> D-Glucose + Maltopentaose | cytosol | 2.4.1.25 | WP_088844709.1 | -
MLTG3: Maltodextrin glucosidase (maltopentaose) | H2O + Maltopentaose -> D-Glucose + Maltotetraose | cytosol | 3.2.1.74 | WP_088843834.1 | -
MLTG2: Maltodextrin glucosidase (maltotetraose) | H2O + Maltotetraose -> D-Glucose + Maltotriose | cytosol | - | WP_088843834.1 | -
AMALT1: Amylomaltase (maltotriose) | Maltose + Maltotriose -> D-Glucose + Maltotetraose | cytosol | 2.4.1.25 | WP_088844709.1 | -
MOTS1: Maltooligosyltrehalose synthase (maltotetraose) | Maltotetraose -> Maltosyltrehalose | cytosol | - | - | -
MOTH1: Maltooligosyltrehalose trehalohydrolase (maltosyltrehalose) | H2O + Maltosyltrehalose -> Maltose + Trehalose | cytosol | - | WP_088841416.1 | -
MTI: Maltose trehalose isomerase | Trehalose <-> Maltose | cytosol | 5.4.99.16 | WP_088843748.1 or WP_088843836.1 | -
TREH: Alpha,alpha-trehalase | H2O + Trehalose -> 2 D-Glucose | cytosol | 3.2.1.28 | WP_088845247.1 | -
MLTG1: Maltodextrin glucosidase (maltotriose) | H2O + Maltotriose -> D-Glucose + Maltose | cytosol | 3.2.1.20 | WP_088843834.1 | -
MOTS2: Maltooligosyltrehalose synthase (maltopentaose) | Maltopentaose -> Maltotriosyltrehalose | cytosol | - | - | -
MOTH2: Maltooligosyltrehalose trehalohydrolase (maltotriosyltrehalose) | H2O + Maltotriosyltrehalose -> Maltotriose + Trehalose | cytosol | - | WP_088841416.1 | -
MOTS4: Maltooligosyltrehalose synthase (maltoheptaose) | Maltoheptaose -> Maltopentaosyltrehalose | cytosol | - | - | -
MOTH4: Maltooligosyltrehalose trehalohydrolase (maltopentaosyltrehalose) | H2O + Maltopentaosyltrehalose -> Maltopentaose + Trehalose | cytosol | - | WP_088841416.1 | -
ACM6PH: N-acetylmuramate 6-phosphate hydrolase | N-acetylmuramate 6-phosphate + H2O -> N-Acetyl-D-glucosamine 6-phosphate + D-Lactate | cytosol | 4.2.1.126 | WP_088845431.1 | -
AGDC: N-acetylglucosamine-6-phosphate deacetylase | N-Acetyl-D-glucosamine 6-phosphate + H2O -> Acetate + D-Glucosamine 6-phosphate | cytosol | 3.5.1.25 | WP_088843391.1 | -
G6PDA: Glucosamine-6-phosphate deaminase | D-Glucosamine 6-phosphate + H2O -> D-Fructose 6-phosphate + Ammonium | cytosol | 3.5.99.6 | WP_088845043.1 | -
AMANAPEr: N-acetylmannosamine 6-phosphate epimerase | N-Acetyl-D-mannosamine 6-phosphate <-> N-Acetyl-D-glucosamine 6-phosphate | cytosol | 5.1.3.9 | - | -
ACNML: N-Acetylneuraminate lyase | N-Acetylneuraminate -> N-Acetyl-D-mannosamine + Pyruvate | cytosol | 4.1.3.3 | - | -
AMANK: N-acetyl-D-mannosamine kinase | N-Acetyl-D-mannosamine + ATP -> N-Acetyl-D-mannosamine 6-phosphate + ADP + H+ | cytosol | 2.7.1.60 | - | -
DDPGALA: 2-dehydro-3-deoxy-6-phosphogalactonate aldolase | 2-Dehydro-3-deoxy-D-galactonate 6-phosphate <-> Glyceraldehyde 3-phosphate + Pyruvate | cytosol | 4.1.2.55 | - | -
TGBPA: Tagatose-bisphosphate aldolase | D-Tagatose 1,6-biphosphate <-> Dihydroxyacetone phosphate + Glyceraldehyde 3-phosphate | cytosol | 4.1.2.40 | - | -
G3PD2: Glycerol-3-phosphate dehydrogenase (NADP) | Glycerol 3-phosphate + Nicotinamide adenine dinucleotide phosphate <-> Dihydroxyacetone phosphate + H+ + Nicotinamide adenine dinucleotide phosphate - reduced | cytosol | 1.1.1.94 | WP_088842078.1 | -
ALDD3y: Aldehyde dehydrogenase (propanal, NADP) | H2O + Nicotinamide adenine dinucleotide phosphate + Propanal -> 2 H+ + Nicotinamide adenine dinucleotide phosphate - reduced + Propionate (n-C3:0) | cytosol | - | WP_088843420.1 | -
PPAKr: Propionate kinase | ADP + Propanoyl phosphate <-> ATP + Propionate (n-C3:0) | cytosol | 2.7.2.15 | WP_088842564.1 | -
ALDD4: Aldehyde dehydrogenase (butanal, NAD) | Butanal + H2O + Nicotinamide adenine dinucleotide -> Butyrate (n-C4:0) + 2 H+ + Nicotinamide adenine dinucleotide - reduced | cytosol | - | WP_088844514.1 | -
ALLTAMH: Allantoate amidohydrolase | Allantoate + 2 H+ + 2 H2O -> CO2 + 2 Ammonium + (-)-Ureidoglycolate | cytosol | 3.5.3.9 | WP_088842240.1 or WP_088842404.1 | -
ALTRH: Altronate hydrolase | D-Altronate -> 2-Dehydro-3-deoxy-D-gluconate + H2O | cytosol | 4.2.1.7 | WP_088842793.1 | -
DDGLK: 2-dehydro-3-deoxygluconokinase | 2-Dehydro-3-deoxy-D-gluconate + ATP -> 2-Dehydro-3-deoxy-D-gluconate 6-phosphate + ADP + H+ | cytosol | 2.7.1.45 | WP_088842791.1 | -
ARABDI: L-fucose isomerase | D Arabinose <-> D-Ribulose | cytosol | 5.3.1.3 | WP_088845098.1 | -
ARAI: L-arabinose isomerase | L-Arabinose <-> L-Ribulose | cytosol | 5.3.1.4 | WP_088842923.1 | -
RBK_L1: L-ribulokinase (L-ribulose) | ATP + L-Ribulose -> ADP + H+ + L-Ribulose 5-phosphate | cytosol | 2.7.1.16 | WP_088842925.1 | -
RBP4E: L-ribulose-phosphate 4-epimerase | L-Ribulose 5-phosphate <-> D-Xylulose 5-phosphate | cytosol | 5.1.3.4 | WP_088842924.1 | -
BGLA1: 6-phospho-beta-glucosidase | H2O + 6pgg c -> D-Glucose 6-phosphate + D-Glucose | cytosol | - | WP_088844675.1 | -
PGMT: Phosphoglucomutase | D-Glucose 1-phosphate <-> D-Glucose 6-phosphate | cytosol | 5.4.2.5 | WP_088841405.1 or WP_088841444.1 or WP_088844791.1 | -
TRE6PS: Alpha,alpha-trehalose-phosphate synthase (UDP-forming) | D-Glucose 6-phosphate + UDPglucose -> H+ + Alpha,alpha'-Trehalose 6-phosphate + UDP | cytosol | 2.4.1.15 | WP_088841792.1 | -
TRE6PH: Trehalose-6-phosphate hydrolase | H2O + Alpha,alpha'-Trehalose 6-phosphate -> D-Glucose 6-phosphate + D-Glucose | cytosol | 3.2.1.93 | WP_088843748.1 or WP_088843834.1 or WP_088843836.1 | -
DHEDAA: 2,4-dihydroxyhept-2-ene-1,7-dioic acid aldolase | 2,4-Dihydroxyhept-2-enedioate -> Pyruvate + Succinic semialdehyde | cytosol | 4.1.2.52 | - | -
FORCT: Formyl-CoA Transferase | Formyl-CoA + Oxalate <-> Formate + Oxalyl-CoA | cytosol | 2.8.3.16 | WP_088841410.1 | -
GALCTND: Galactonate dehydratase | D-Galactonate -> 2-Dehydro-3-deoxy-D-galactonate + H2O | cytosol | 4.2.1.6 | WP_088843324.1 | -
DDGALK: 2-dehydro-3-deoxygalactonokinase | 2-Dehydro-3-deoxy-D-galactonate + ATP -> 2-Dehydro-3-deoxy-D-galactonate 6-phosphate + ADP + H+ | cytosol | 2.7.1.58 | WP_088843325.1 | -
GLTPD: Galactitol-1-phosphate dehydrogenase | Galactitol 1-phosphate + Nicotinamide adenine dinucleotide <-> H+ + Nicotinamide adenine dinucleotide - reduced + D-Tagatose 6-phosphate | cytosol | 1.1.1.251, 1.1.1. | - | -
PFK_2: Phosphofructokinase | ATP + D-Tagatose 6-phosphate -> ADP + H+ + D-Tagatose 1,6-biphosphate | cytosol | 2.7.1.56 | WP_088841682.1 or WP_088843503.1 | -
GLYK: Glycerol kinase | ATP + Glycerol -> ADP + Glycerol 3-phosphate + H+ | cytosol | 2.7.1.30 | WP_088843269.1 | -
GUI1: Glucuronate isomerase (D-glucuronate) | D-Glucuronate <-> D-Fructuronate | cytosol | 5.3.1.12 | WP_088842792.1 | -
MANAO: Mannonate oxidoreductase | D-Mannonate + Nicotinamide adenine dinucleotide <-> D-Fructuronate + H+ + Nicotinamide adenine dinucleotide - reduced | cytosol | 1.1.1.57 | - | -
GUI2: Glucuronate isomerase (D-galacturonate) | D-Galacturonate <-> D-Tagaturonate | cytosol | 5.3.1.12 | WP_088842792.1 | -
TAGURr: Tagaturonate reductase | D-Altronate + Nicotinamide adenine dinucleotide <-> H+ + Nicotinamide adenine dinucleotide - reduced + D-Tagaturonate | cytosol | 1.1.1.58 | WP_088842794.1 | -
HPYRI: Hydroxypyruvate isomerase | Hydroxypyruvate <-> 2-Hydroxy-3-oxopropanoate | cytosol | 5.3.1.22 | WP_088843251.1 | -
TRSARr: Tartronate semialdehyde reductase | 2-Hydroxy-3-oxopropanoate + H+ + Nicotinamide adenine dinucleotide - reduced <-> (R)-Glycerate + Nicotinamide adenine dinucleotide | cytosol | 1.1.1.60 | - | -
HPYRRx: Hydroxypyruvate reductase (NADH) | H+ + Hydroxypyruvate + Nicotinamide adenine dinucleotide - reduced -> (R)-Glycerate + Nicotinamide adenine dinucleotide | cytosol | 1.1.1.81 | WP_088842411.1 or WP_088843712.1 | -
INOSR: Ketoinositol reductase | Myo-Inositol + Nicotinamide adenine dinucleotide phosphate <-> H+ + Nicotinamide adenine dinucleotide phosphate - reduced + 2-Inosose | cytosol | - | WP_088841439.1 or WP_088843847.1 | -
LACZ: B-galactosidase | H2O + Lactose -> D-Galactose + D-Glucose | cytosol | 3.2.1.23 | WP_088841821.1 or WP_088842680.1 or WP_088843031.1 or WP_088845664.1 | -
GALKr: Galactokinase | ATP + D-Galactose <-> ADP + Alpha-D-Galactose 1-phosphate + H+ | cytosol | 2.7.1.6 | WP_088842828.1 | -
UGLT: UDPglucose--hexose-1-phosphate uridylyltransferase | Alpha-D-Galactose 1-phosphate + UDPglucose <-> D-Glucose 1-phosphate + UDPgalactose | cytosol | 2.7.7.12 | WP_088842829.1 | -
UDPG4E: UDPglucose 4-epimerase | UDPglucose <-> UDPgalactose | cytosol | 5.1.3.2 | WP_088842572.1 or WP_088842879.1 or WP_088844596.1 or WP_088845179.1 | -
LACZpp: B-galactosidase | H2O + Lactose -> D-Galactose + D-Glucose | periplasm | 3.2.1.23 | WP_088841821.1 | -
LCADi: Lactaldehyde dehydrogenase | H2O + L-Lactaldehyde + Nicotinamide adenine dinucleotide -> 2 H+ + L-Lactate + Nicotinamide adenine dinucleotide - reduced | cytosol | 1.2.1.22 | WP_088843420.1 or WP_088844514.1 | -
LCARS: Lacaldehyde reductase (S-propane-1,2-diol forming) | H+ + L-Lactaldehyde + Nicotinamide adenine dinucleotide - reduced <-> (S)-Propane-1,2-diol + Nicotinamide adenine dinucleotide | cytosol | 1.1.1.77 | WP_088844514.1 | -
MMM: Methylmalonyl-CoA mutase | Succinyl-CoA -> (S)-Methylmalonyl-CoA | cytosol | - | WP_088843976.1 | -
MME: Methylmalonyl-CoA epimerase | (R)-Methylmalonyl-CoA <-> (S)-Methylmalonyl-CoA | cytosol | 5.1.99.1 | WP_088841578.1 | -
MMM2: Methylmalonyl-CoA mutase | Succinyl-CoA -> (R)-Methylmalonyl-CoA | cytosol | 5.4.99.2 | WP_088843976.1 or WP_088845325.1 | -
MNNH: D-mannonate hydrolyase | D-Mannonate -> 2-Dehydro-3-deoxy-D-gluconate + H2O | cytosol | 4.2.1.8 | WP_088845717.1 | -
PACCOAL: Phenylacetate-CoA ligase | ATP + Coenzyme A + Phenylacetic acid -> AMP + Phenylacetyl-CoA + Diphosphate | cytosol | 6.2.1.30 | - | -
PACCOAE: Ring 1,2-phenylacetyl-CoA epoxidase (NADPH) | H+ + Nicotinamide adenine dinucleotide phosphate - reduced + O2 + Phenylacetyl-CoA -> H2O + Nicotinamide adenine dinucleotide phosphate + Ring 1,2-epoxyphenylacetyl-CoA | cytosol | - | WP_088841594.1 and WP_088842700.1 and WP_088842701.1 and WP_088842702.1 and WP_088843700.1 | -
REPHACCOAI: Ring 1,2-epoxyphenylacetyl-CoA isomerase (oxepin-CoA forming) | Ring 1,2-epoxyphenylacetyl-CoA <-> 2-oxepin-2(3H)-ylideneacetyl-CoA | cytosol | - | WP_088842703.1 | -
OXCOAHDH: Oxepin-CoA hydrolase/ 3-oxo-5,6-dehydrosuberyl-CoA semialdehyde dehydrogenase (NADP+) | 2-oxepin-2(3H)-ylideneacetyl-CoA + 2 H2O + Nicotinamide adenine dinucleotide phosphate -> 3-oxo-5,6-dehydrosuberyl-CoA + 2 H+ + Nicotinamide adenine dinucleotide phosphate - reduced | cytosol | - | WP_088842708.1 | -
OXDHCOAT: 3-oxo-5,6-dehydrosuberyl-CoA thiolase | 3-oxo-5,6-dehydrosuberyl-CoA + Coenzyme A -> 2,3-dehydroadipyl-CoA + Acetyl-CoA | cytosol | 2.3.1.223 | WP_088842703.1 and WP_088842706.1 | -
DHACOAH: 2,3-dehydroadipyl-CoA hydratase | 2,3-dehydroadipyl-CoA + H2O <-> (3S)-3-Hydroxyadipyl-CoA | cytosol | 4.2.1.17 | - | -
HADPCOADH3: 3-hydroxyadipyl-CoA dehydrogenase (NAD+) | (3S)-3-Hydroxyadipyl-CoA + Nicotinamide adenine dinucleotide <-> H+ + Nicotinamide adenine dinucleotide - reduced + 3-Oxoadipyl-CoA | cytosol | 1.1.1.35 | WP_088845016.1 | -
PGLYCP: Phosphoglycolate phosphatase | 2-Phosphoglycolate + H2O -> Glycolate + Phosphate | cytosol | 3.1.3.18 | WP_088842289.1 or WP_088845354.1 | -
PMANM: Phosphomannomutase | D-Mannose 1-phosphate <-> D-Mannose 6-phosphate | cytosol | 5.4.2.8 | WP_088841561.1 or WP_088845423.1 | -
POR3b: Pyruvate synthase | 2-Oxobutanoate + Coenzyme A + Ferredoxin (oxidized form 4:2) <-> CO2 + H+ + Propanoyl-CoA + Ferredoxin (reduced form 4:2) | cytosol | - | - | -
VOR3b: 3-methyl-2-oxopentanoate dehydrogenase (ferredoxin) | (S)-3-Methyl-2-oxopentanoate + Coenzyme A + Ferredoxin (oxidized form 4:2) <-> CO2 + H+ + 2-Methylbutanoyl-CoA + Ferredoxin (reduced form 4:2) | cytosol | - | - | -
PTA2: Phosphate acetyltransferase | Phosphate + Propanoyl-CoA -> Coenzyme A + Propanoyl phosphate | cytosol | 2.3.1.8 | WP_088842565.1 | -
PPM2: Phosphopentomutase 2 (deoxyribose) | 2-Deoxy-D-ribose 1-phosphate <-> 2-Deoxy-D-ribose 5-phosphate | cytosol | 5.4.2.7 | - | -
DRPA: Deoxyribose-phosphate aldolase | 2-Deoxy-D-ribose 5-phosphate -> Acetaldehyde + Glyceraldehyde 3-phosphate | cytosol | 4.1.2.4 | WP_088844235.1 | -
ALDD2x: Aldehyde dehydrogenase (acetaldehyde, NAD) | Acetaldehyde + H2O + Nicotinamide adenine dinucleotide -> Acetate + 2 H+ + Nicotinamide adenine dinucleotide - reduced | cytosol | 1.2.1.5 | WP_088842787.1 or WP_088843420.1 or WP_088844230.1 or WP_088844514.1 | -
ALDD2y: Aldehyde dehydrogenase (acetaldehyde, NADP) | Acetaldehyde + H2O + Nicotinamide adenine dinucleotide phosphate -> Acetate + 2 H+ + Nicotinamide adenine dinucleotide phosphate - reduced | cytosol | 1.2.1.5 | WP_088843420.1 | -
TREHpp: Alpha,alpha-trehalase (periplasm) | H2O + Trehalose -> 2 D-Glucose | periplasm | 3.2.1.28 | WP_088845247.1 | -
XYLI1: Xylose isomerase | D-Xylose <-> D-Xylulose | cytosol | 5.3.1.5 | WP_088841763.1 | -
XYLK: Xylulokinase | ATP + D-Xylulose -> ADP + H+ + D-Xylulose 5-phosphate | cytosol | 2.7.1.17 | WP_088841762.1 or WP_088842925.1 | -
XYLK2: L-xylulokinase | ATP + L-Xylulose -> ADP + H+ + L-Xylulose 5-phosphate | cytosol | 2.7.1.53 | WP_088842925.1 | -
X5PL3E: L-xylulose 5-phosphate 3-epimerase | L-Xylulose 5-phosphate -> L-Ribulose 5-phosphate | cytosol | 5.1.3.22 | WP_088842924.1 | -

Genes: WP_088841744.1, WP_088841749.1, WP_088845083.1, WP_088842422.1, WP_088845431.1, WP_088843391.1, WP_088842787.1, WP_088843420.1, WP_088844230.1, WP_088844514.1, WP_088842240.1, WP_088842404.1, WP_088842793.1, WP_088844709.1, WP_088845098.1, WP_088842923.1, WP_088844675.1, WP_088843325.1, WP_088842791.1, WP_088844235.1, WP_088841410.1, WP_088842078.1, WP_088845043.1, WP_088843324.1, WP_088842828.1, WP_088843269.1, WP_088845636.1, WP_088842792.1, WP_088845016.1, WP_088843709.1, WP_088845714.1, WP_088843251.1, WP_088842411.1, WP_088843712.1, WP_088841439.1, WP_088843847.1, WP_088841821.1, WP_088842680.1, WP_088843031.1, WP_088845664.1, WP_088842255.1, WP_088842853.1, WP_088843834.1, WP_088841578.1, WP_088843976.1, WP_088845325.1, WP_088845717.1, WP_088841416.1, WP_088843748.1, WP_088843836.1, WP_088842708.1, WP_088842703.1, WP_088842706.1, WP_088841594.1, WP_088842700.1, WP_088842701.1, WP_088842702.1, WP_088843700.1, WP_088841682.1, WP_088843503.1, WP_088842289.1, WP_088845354.1, WP_088841405.1, WP_088841444.1, WP_088844791.1, WP_088841561.1, WP_088845423.1, WP_088842564.1, WP_088842565.1, WP_088842925.1, WP_088842924.1, WP_088842794.1, WP_088841792.1, WP_088845247.1, WP_088842572.1, WP_088842879.1, WP_088844596.1, WP_088845179.1, WP_088842829.1, WP_088841763.1, WP_088841762.1